Gluconeogenesis in Bradyrhizobium archetypum

Class: Carbohydrate biosynthesis. Proteins placed by automatic annotation (unreviewed entries).

Member: fructose-bisphosphatase (EC 3.1.3.11); fructose-bisphosphate aldolase (EC 4.1.2.13). Genes: fbp (HCN50_05550, A0A7Y4H165)
  beta-D-fructose 1,6-bisphosphate + H2O = beta-D-fructose 6-phosphate + phosphate [RHEA:11064]
  beta-D-fructose 1,6-bisphosphate = D-glyceraldehyde 3-phosphate + dihydroxyacetone phosphate [RHEA:14729]
Member: triose-phosphate isomerase (EC 5.3.1.1). Genes: tpiA (HCN50_29160, A0A7Y4H9Q7)
  D-glyceraldehyde 3-phosphate = dihydroxyacetone phosphate [RHEA:18585]
Member: phosphoenolpyruvate carboxykinase (ATP) (EC 4.1.1.49). Genes: pckA (HCN50_10000, A0A7Y4M1D3)
  oxaloacetate + ATP = phosphoenolpyruvate + ADP + CO2 [RHEA:18617]
